# Protein biosynthesis > ribosome biogenesis > small ribosomal subunit (SSU) > SSU processome > pre-40S ribosomal subunit nuclear assembly > UtpB module > assembly factor (TOZ)

Organism: Cardamine hirsuta
Source: MapMan bin assignment (PLAZA 5.0)

Genes assigned to this bin (1):
- CARHR196430

Identifier: 17.1.3.2.1.3.4
Parent bin: Protein biosynthesis > ribosome biogenesis > small ribosomal subunit (SSU) > SSU processome > pre-40S ribosomal subunit nuclear assembly > UtpB module
